A KEGG organism pathway
Organism: Hydrocarboniclastica marina (Prokaryotes > Bacteria > other Gammaproteobacteria > Hydrocarboniclastica)
Genes are placed on KEGG's reference pathway by orthology. The organism may not use every step.

## Reaction sequence 1
1. 3-Phospho-D-glycerate => 3-Phosphonooxypyruvate. 3-Phospho-D-glycerate + NAD+ <=> 3-Phosphonooxypyruvate + NADH + H+ (R01513, EC 1.1.1.95). Catalysed by D-3-phosphoglycerate dehydrogenase / 2-oxoglutarate reductase: soil367_12405.
2. 3-Phosphonooxypyruvate => O-Phospho-L-serine. O-Phospho-L-serine + 2-Oxoglutarate <=> 3-Phosphonooxypyruvate + L-Glutamate (R04173, EC 2.6.1.52). Catalysed by phosphoserine aminotransferase: soil367_07260.
3. O-Phospho-L-serine => L-Serine. O-Phospho-L-serine + H2O <=> L-Serine + Orthophosphate (R00582, EC 3.1.3.3). Catalysed by phosphoserine phosphatase: serB (soil367_12220); phosphoserine / homoserine phosphotransferase: thrH (soil367_09980).

## Reaction sequence 2 (genes listed for only part of it)
1. D-Ribulose 5-phosphate + Formaldehyde => D-arabino-Hex-3-ulose 6-phosphate. Reaction R05338. No gene is listed for this step.
2. D-arabino-Hex-3-ulose 6-phosphate => D-Fructose 6-phosphate. Reaction R05339. No gene is listed for this step.
3. D-Fructose 6-phosphate => D-Fructose 1,6-bisphosphate. ATP + D-Fructose 6-phosphate <=> ADP + D-Fructose 1,6-bisphosphate (R00756, EC 2.7.1.11). Catalysed by ATP-dependent phosphofructokinase / diphosphate-dependent phosphofructokinase: soil367_04135.
4. D-Fructose 1,6-bisphosphate <=> D-Glyceraldehyde 3-phosphate. D-Fructose 1,6-bisphosphate <=> Glycerone phosphate + D-Glyceraldehyde 3-phosphate (R01068, EC 4.1.2.13). Catalysed by fructose-bisphosphate aldolase, class I: soil367_14320; fructose-bisphosphate aldolase, class II: soil367_13325.

## Further reactions
* Glycine => L-Serine. 5,10-Methylenetetrahydrofolate + Glycine + H2O <=> Tetrahydrofolate + L-Serine (R00945, EC 2.1.2.1). Catalysed by glycine hydroxymethyltransferase: soil367_03535.
* Hydroxypyruvate => D-Glycerate. D-Glycerate + NAD+ <=> Hydroxypyruvate + NADH + H+ (R01388, EC 1.1.1.29). Catalysed by glycerate dehydrogenase: soil367_03285, soil367_17055.
* 2-Phospho-D-glycerate <=> Phosphoenolpyruvate. 2-Phospho-D-glycerate <=> Phosphoenolpyruvate + H2O (R00658, EC 4.2.1.11). Catalysed by enolase 1/2/3: soil367_10765.
* Phosphoenolpyruvate => Oxaloacetate. Orthophosphate + Oxaloacetate <=> H2O + Phosphoenolpyruvate + CO2 (R00345, EC 4.1.1.31). Catalysed by phosphoenolpyruvate carboxylase: soil367_04810.
* Acetate <=> Acetyl phosphate. ATP + Acetate <=> ADP + Acetyl phosphate (R00315, EC 2.7.2.1). Catalysed by acetate kinase: soil367_08095.
* Acetyl phosphate <=> Acetyl-CoA. Acetyl-CoA + Orthophosphate <=> CoA + Acetyl phosphate (R00230, EC 2.3.1.8). Catalysed by phosphate acetyltransferase: soil367_08090.
* Acetate <=> Acetyl-CoA. ATP + Acetate + CoA <=> AMP + Diphosphate + Acetyl-CoA (R00235, EC 6.2.1.1). Catalysed by acetyl-CoA synthetase: acs (soil367_04905).
* Methanol => Formaldehyde. Methanol + 2 Ferricytochrome cL <=> Formaldehyde + 2 Ferrocytochrome cL + 2 H+ (R01146, EC 1.1.2.10). Catalysed by lanthanide-dependent methanol dehydrogenase: soil367_13540.
* L-Serine => 5,10-Methylenetetrahydromethanopterin. L-Serine + 5,6,7,8-Tetrahydromethanopterin <=> 5,10-Methylenetetrahydromethanopterin + Glycine + H2O (R09099, EC 2.1.2.1). Catalysed by glycine hydroxymethyltransferase: soil367_03535.
* 2-Phospho-D-glycerate <=> 3-Phospho-D-glycerate (R01518, EC 5.4.2.12). Catalysed by 2,3-bisphosphoglycerate-independent phosphoglycerate mutase: soil367_13390.
* Pyruvate => Phosphoenolpyruvate. ATP + Pyruvate + H2O <=> AMP + Phosphoenolpyruvate + Orthophosphate (R00199, EC 2.7.9.2). Catalysed by pyruvate, water dikinase: soil367_06445.
* Methylamine => Formaldehyde. Methylamine + H2O + 2 Amicyanin <=> Formaldehyde + Ammonia + 2 Reduced amicyanin + 2 H+ (R00606, EC 1.4.9.1). Catalysed by methylamine dehydrogenase light chain: soil367_17600; methylamine dehydrogenase heavy chain: soil367_17615.
* S-(Hydroxymethyl)glutathione => S-Formylglutathione. S-(Hydroxymethyl)glutathione + NAD+ <=> S-Formylglutathione + NADH + H+ (R06983, EC 1.1.1.284). Catalysed by S-(hydroxymethyl)glutathione dehydrogenase / alcohol dehydrogenase: soil367_17810.
* S-Formylglutathione => Formate. S-Formylglutathione + H2O <=> Formate + Glutathione (R00527, EC 3.1.2.12). Catalysed by S-formylglutathione hydrolase: fghA (soil367_17805).

The pathway described above: Methane metabolism - Hydrocarboniclastica marina
KEGG pathway hmi00680
Class: Metabolism > Energy metabolism

## Modules complete in this genome
* Serine biosynthesis, glycerate-3P => serine (M00020)
